# Sulfur metabolism - Rhizobium binxianense
KEGG pathway rbin00920
Organism: Rhizobium binxianense (Prokaryotes > Bacteria > Alphaproteobacteria > Rhizobium)
Derived from the reference map by orthology, which does not show that the pathway is active here.
Class: Metabolism > Energy metabolism

Sulfur is an essential element for life and the metabolism of organic sulfur compounds plays an important role in the global sulfur cycle. Sulfur occurs in various oxidation states ranging from +6 in sulfate to -2 in sulfide (H2S). Sulfate reduction can occur in both an energy consuming assimilatory pathway and an energy producing dissimilatory pathway. The assimilatory pathway, which is found in a wide range of organisms, produces reduced sulfur compounds for the biosynthesis of S-containing amino acids and does not lead to direct excretion of sulfide. In the dissimilatory pathway, which is restricted to obligatory anaerobic bacterial and archaeal lineages, sulfate (or sulfur) is the terminal electron acceptor of the respiratory chain producing large quantities of inorganic sulfide. Both pathways start from the activation of sulfate by reaction with ATP to form adenylyl sulfate (APS). In the assimilatory pathway APS is converted to 3'-phosphoadenylyl sulfate (PAPS) and then reduced to sulfite, and sulfite is further reduced to sulfide by the assimilatory sulfite reductase. In the dissimilatory pathway APS is directly reduced to sulfite, and sulfite is further reduced to sulfide by the dissimilatory sulfite reductase. The capacity for oxidation of sulfur is quite widespread among bacteria and archaea, comprising phototrophs and chemolithoautotrophs. The SOX (sulfur-oxidation) system is a well-known sulfur oxidation pathway and is found in both photosynthetic and non-photosynthetic sulfur-oxidizing bacteria. Green sulfur bacteria and purple sulfur bacteria carry out anoxygenic photosynthesis with reduced sulfur compounds such as sulfide and elemental sulfur, as well as thiosulfate (in some species with the SOX system), as the electron donor for photoautotrophic growth. In some chemolithoautotrophic sulfur oxidizers (such as Thiobacillus denitrificans), it has been suggested that dissimilatory sulfur reduction enzymes operate in the reverse direction, forming a sulfur oxidation pathway from sulfite to APS and then to sulfate.

Cysteine biosynthesis, serine => cysteine (module M00021, complete in this genome):
1) L-Serine => O-Acetyl-L-serine. L-Serine + Acetyl-CoA <=> O-Acetyl-L-serine + CoA (R00586, EC 2.3.1.30). Catalysed by serine O-acetyltransferase: cysE (PO860_08200), cysE (PO860_17510).
2) O-Acetyl-L-serine + Hydrogen sulfide => L-Cysteine. O-Acetyl-L-serine + Hydrogen sulfide <=> L-Cysteine + Acetate (R00897, EC 2.5.1.47). Catalysed by cysteine synthase: PO860_07195, cysK (PO860_22060).

Further reactions:
- Sulfate <=> Adenylyl sulfate. ATP + Sulfate <=> Diphosphate + Adenylyl sulfate (R00529, EC 2.7.7.4). Catalysed by sulfate adenylyltransferase subunit 1: cysN (PO860_03725); sulfate adenylyltransferase subunit 2: cysD (PO860_03730).
- 3'-Phosphoadenylyl sulfate => Sulfite. Thioredoxin + 3'-Phosphoadenylyl sulfate <=> Thioredoxin disulfide + Sulfite + Adenosine 3',5'-bisphosphate (R02021, EC 1.8.4.8). Catalysed by phosphoadenosine phosphosulfate reductase: PO860_03735.
- Sulfite <=> Hydrogen sulfide. Hydrogen sulfide + 3 NADP+ + 3 H2O <=> Sulfite + 3 NADPH + 3 H+ (R00858, EC 1.8.1.2). Catalysed by sulfite reductase (NADPH) hemoprotein beta-component: PO860_08515.
- 3-(Methylthio)propanoyl-CoA => 3-(Methylthio)acryloyl-CoA. 3-(Methylthio)propanoyl-CoA + Acceptor <=> 3-(Methylthio)acryloyl-CoA + Reduced acceptor (R11130, EC 1.3.99.41). Catalysed by 3-(methylsulfanyl)propanoyl-CoA dehydrogenase: PO860_01105, PO860_02800.
- 3'-Phosphoadenylyl sulfate => Adenylyl sulfate. 3'-Phosphoadenylyl sulfate + H2O <=> Adenylyl sulfate + Orthophosphate (R00508, EC 3.1.3.7). Catalysed by 3'(2'), 5'-bisphosphate nucleotidase: cysQ (PO860_15885).
- O-Succinyl-L-homoserine + Hydrogen sulfide => Succinate + L-Homocysteine. O-Succinyl-L-homoserine + Hydrogen sulfide <=> L-Homocysteine + Succinate (R01288, EC 2.5.1.-). Catalysed by O-succinylhomoserine sulfhydrylase: PO860_00900.
- Thiosulfate => Sulfite. Thiosulfate + Cyanide ion <=> Sulfite + Thiocyanate (R01931, EC 2.8.1.1). Catalysed by thiosulfate/3-mercaptopyruvate sulfurtransferase: sseA (PO860_07185).
- L-Homoserine => O-Succinyl-L-homoserine. Succinyl-CoA + L-Homoserine <=> CoA + O-Succinyl-L-homoserine (R01777, EC 2.3.1.46). Catalysed by homoserine O-succinyltransferase/O-acetyltransferase: metA (PO860_19640).
- Alkanesulfonate => Sulfite. Alkanesulfonate + Reduced FMN + Oxygen <=> Aldehyde + FMN + Sulfite + H2O (R07210, EC 1.14.14.5). Catalysed by FMN reductase: msuE (PO860_11835); alkanesulfonate monooxygenase: PO860_07290, ssuD (PO860_10640), PO860_12075.
- Dimethyl sulfone => Methanesulfonic acid. Dimethyl sulfone + 2 Reduced FMN + 2 Oxygen <=> Methanesulfonic acid + Formaldehyde + 2 FMN + 2 H2O (R10203, EC 1.14.14.35). Catalysed by dimethylsulfone monooxygenase: sfnG (PO860_11840).
- Methanesulfonic acid => Sulfite. Methanesulfonic acid + Reduced FMN + Oxygen <=> FMN + Sulfite + H2O + Formaldehyde (R10206, EC 1.14.14.34, 1.14.14.5). Catalysed by FMN reductase: msuE; alkanesulfonate monooxygenase: PO860_07290, ssuD, PO860_12075.

Other genes on the map:
- PO860_07285: ABC transporter substrate-binding protein [K15553]
- PO860_10645: aliphatic sulfonate ABC transporter substrate-binding protein [K15553]
- PO860_13625: aliphatic sulfonate ABC transporter substrate-binding protein [K15553]
- PO860_10635: ABC transporter permease subunit [K15554]
- PO860_13630: ABC transporter permease [K15554]
- PO860_10630: ATP-binding cassette domain-containing protein [K15555; EC 7.6.2.14]
- PO860_13635: ABC transporter ATP-binding protein [K15555; EC 7.6.2.14]

Modules complete in this genome:
- Cysteine biosynthesis, serine => cysteine (M00021)
